Biotin biosynthesis in Pseudomonas fildesensis

Class: Cofactor biosynthesis. Proteins placed by automatic annotation (unreviewed entries).

Sub-pathway: 7,8-diaminononanoate from 8-amino-7-oxononanoate (SAM route)
Step 1 of 1: adenosylmethionine--8-amino-7-oxononanoate transaminase (EC 2.6.1.62). Genes: bioA (ACR52_07365, A0A0J8IWB6)
  (8S)-8-amino-7-oxononanoate + S-adenosyl-L-methionine = S-adenosyl-4-methylsulfanyl-2-oxobutanoate + (7R,8S)-7,8-diammoniononanoate [RHEA:16861]

Sub-pathway: biotin from 7,8-diaminononanoate
Step 1 of 2: dethiobiotin synthase (EC 6.3.3.3). Genes: bioD (ACR52_06765, A0A0J8G5S3)
  (7R,8S)-7,8-diammoniononanoate + CO2 + ATP = (4R,5S)-dethiobiotin + ADP + phosphate + 3 H(+) [RHEA:15805]
Step 2 of 2: biotin synthase (EC 2.8.1.6). Genes: bioB (ACR52_06785, A0A0J8G0P1)
  (4R,5S)-dethiobiotin + (sulfur carrier)-SH + 2 reduced [2Fe-2S]-[ferredoxin] + 2 S-adenosyl-L-methionine = (sulfur carrier)-H + biotin + 2 5'-deoxyadenosine + 2 L-methionine + 2 oxidized [2Fe-2S]-[ferredoxin] [RHEA:22060]

Not placed at a step:
Member: malonyl-[acyl-carrier protein] O-methyltransferase (EC 2.1.1.197). Genes: bioC (ACR52_06770, A0A0J8G569)
  malonyl-[ACP] + S-adenosyl-L-methionine = malonyl-[ACP] methyl ester + S-adenosyl-L-homocysteine [RHEA:17105]
Member: 8-amino-7-oxononanoate synthase (EC 2.3.1.47). Genes: bioF (ACR52_06780, A0A0J8IVW5)
  6-carboxyhexanoyl-[ACP] + L-alanine + H(+) = (8S)-8-amino-7-oxononanoate + holo-[ACP] + CO2 [RHEA:42288]
